Solute transport > carrier-mediated transport > ZIP family > metal cation transporter (ZIP)
Schrenkiella parvula, MapMan bin assignment (PLAZA 5.0)

Identifier: 24.2.11.1
Parent bin: Solute transport > carrier-mediated transport > ZIP family

Genes assigned to this bin (23):
- Sp1g04160
- Sp1g09690
- Sp1g11990
- Sp1g27060
- Sp1g27070
- Sp1g27080
- Sp1g41510
- Sp2g03620
- Sp2g09890
- Sp2g09900
- Sp2g09910
- Sp2g25330
- Sp3g10910
- Sp4g11980
- Sp4g12640
- Sp4g14660
- Sp6g21230
- Sp7g18250
- Sp7g18260
- Sp7g18270
- Sp7g18280
- Sp7g30780
- SpUn0730_0010
